XMP biosynthesis via de novo pathway in Piaya cayana

Class: Purine metabolism. Proteins placed by automatic annotation (unreviewed entries).

Sub-pathway: XMP from IMP
Step 1 of 1: IMP dehydrogenase (EC 1.1.1.205). Genes: Impdh2 (PIACAY_R05671, A0A850WN15)
  IMP + NAD(+) + H2O = XMP + NADH + H(+) [RHEA:11708]
